MapMan bin: Vesicle trafficking > post-Golgi trafficking > clathrin coated vesicle (CCV) machinery > CCV accessory factor activities > regulatory protein (MTV1)
Species: Vanilla planifolia
Database: MapMan bin assignment (PLAZA 5.0)
Identifier: 22.3.1.8.3
Parent bin: Vesicle trafficking > post-Golgi trafficking > clathrin coated vesicle (CCV) machinery > CCV accessory factor activities

Genes assigned to this bin (1):
- HPP92_008092
